Galactose metabolism in Methylosinus trichosporium OB3b

Class: Carbohydrate metabolism. Proteins placed by automatic annotation (unreviewed entries).

Member: UDP-glucose 4-epimerase (EC 5.1.3.2). Genes: galE (CQW49_16595, A0A2D2D2U8)
  UDP-alpha-D-glucose = UDP-alpha-D-galactose [RHEA:22168]
